isoprene biosynthesis

Organism: Populus trichocarpa
Source: PoplarCyc Gramene table (computationally predicted pathway/genome database)
The source copy stores no step order; order and directions below are inferred from shared metabolites.

Identifier: PWY-6270
Pathway class: Hemiterpene Biosynthesis
Sub-pathways: methylerythritol phosphate pathway
Expected taxonomic range: Embryophyta
Expected taxonomic range: Embryophyta
References: PMID 19389050, 17996012, 15286296, 15848197, 11506373, 7768893, 15653811, 12359528, 9305746, 17921528, 17084004, 17125733, 16052321

Summary (from the reference record of this pathway):
Isoprene, a gaseous hydrocarbon, is emitted in substantial quantities by many different plant species from mosses to poplar trees (see [PMID 17921528] and list). Isoprene can affect atmospheric chemistry, and, under particular conditions, can contribute to ozone and aerosol formation in the atmosphere [PMID 17921528]. Ozone and aersols both pose health threats to humans [PMID 17921528], and plant growth can also be reduced by elevated ozone levels [PMID 17084004]. There are a few potential biological explanations for isoprene emissions by plants. Isoprene appears to help protect plants against sun flecks that can rapidly raise leaf temperatures [PMID 11299379]. In addition, isoprene-emitting plants have increased tolerance to ozone and other reactive oxygen species (ROS) [PMID 11743121, 11457950, 12011357, 19324699]. But, the molecular mechanisms of these isoprene-mediated stress responses are still under investigation. One hypothesis is that isoprene stabolizes lipid membranes [PMID 17125733]. Levels of isoprene emission are affected by plant developmental stage, circadian rhythms [PMID 16899082, 17122071], and several environmental stimuli (reviewed in [PMID 17921528]). Notably, isoprene emissions rise in response to higher temperatures and are light-dependent [PMID 17921528]. The level of isoprene synthase (IspS) activity is correlated with the levels of isoprene emission, indicating that this enzyme is a key regulator of isoprene production. Its activity seems to be largely determined by transcript abundance. Isoprene emissions can also be affected by the level of DMAPP substrate availability, the level of reducing power and ATP, competition with PEP carboxylase for CO2, and other factors (reviewed in [PMID 17921528]). Isoprene biosynthesis occurs in the chloroplasts and isoprene synthase can be detected in this organelle in a Populus x canescens hybrid [PMID 16052321] but extra-chloroplastic sources of DMAPP can also be utilized [PMID 15286296]. Developing a better understanding of isoprene emissions is necessary for understanding plant development and for predicting atmospheric conditions in the short and long term.

Reactions in order:
1. H+ + pyruvate + D-glyceraldehyde 3-phosphate => 1-deoxy-D-xylulose 5-phosphate + CO2 (EC 2.2.1.7; DXS-RXN)
   enzyme: 1-deoxy-D-xylulose-5-phosphate synthase, encoded by GDPS-45830, GDPS-51241, GDPS-46671, GDPS-49473, GDPS-51242, GDPS-50465, GDPS-46997, GDPS-51239, GDPS-51240, GDPS-45786, GDPS-52895
2. 1-deoxy-D-xylulose 5-phosphate + NADPH + H+ => 2-C-methyl-D-erythritol 4-phosphate + NADP+ (EC 1.1.1.267; DXPREDISOM-RXN)
   enzyme: 1-deoxy-D-xylulose-5-phosphate reductoisomerase, encoded by GDPS-48757, GDPS-53626, GDPS-53628, GDPS-53627
3. H+ + 2-C-methyl-D-erythritol 4-phosphate + CTP => 4-(cytidine 5'-diphospho)-2-C-methyl-D-erythritol + diphosphate (EC 2.7.7.60; 2.7.7.60-RXN)
   enzyme: 2-C-methyl-D-erythritol 4-phosphate cytidylyltransferase, encoded by GDPS-45620
4. 4-(cytidine 5'-diphospho)-2-C-methyl-D-erythritol + ATP => H+ + 2-phospho-4-(cytidine 5'-diphospho)-2-C-methyl-D-erythritol + ADP (EC 2.7.1.148; 2.7.1.148-RXN)
   enzyme: 4-(cytidine 5'-diphospho)-2-C-methyl-D-erythritol kinase, encoded by GDPS-47923, GDPS-53364
5. 2-phospho-4-(cytidine 5'-diphospho)-2-C-methyl-D-erythritol => 2-C-methyl-D-erythritol-2,4-cyclodiphosphate + CMP (EC 4.6.1.12; RXN0-302)
   enzyme: 2-C-methyl-D-erythritol 2,4-cyclodiphosphate synthase, encoded by GDPS-49043, GDPS-47551, GDPS-49044
6. 2-C-methyl-D-erythritol-2,4-cyclodiphosphate + a reduced flavodoxin => (E)-4-hydroxy-3-methylbut-2-en-1-yl diphosphate + an oxidized flavodoxin + H2O + H+ (EC 1.17.7.3; RXN-15878)
   no enzyme is linked to this step in the database
7. (E)-4-hydroxy-3-methylbut-2-en-1-yl diphosphate + 2 reduced ferredoxin [iron-sulfur] cluster + 2 H+ => 3-methylbut-3-en-1-yl diphosphate + 2 oxidized ferredoxin [iron-sulfur] cluster + H2O (EC 1.17.7.4; ISPH2-RXN)
   enzyme: 4-hydroxy-3-methylbut-2-enyl diphosphate reductase, encoded by GDPS-48401, GDPS-49113
8. 3-methylbut-3-en-1-yl diphosphate <=> prenyl diphosphate (EC 5.3.3.2; IPPISOM-RXN)
   enzyme: isopentenyl-diphosphate Δ-isomerase, encoded by GDPS-50997, GDPS-46919
9. (E)-4-hydroxy-3-methylbut-2-en-1-yl diphosphate + 2 reduced ferredoxin [iron-sulfur] cluster + 2 H+ => prenyl diphosphate + 2 oxidized ferredoxin [iron-sulfur] cluster + H2O (EC 1.17.7.4; RXN0-884)
   enzyme: 4-hydroxy-3-methylbut-2-enyl diphosphate reductase, encoded by GDPS-48401, GDPS-49113
   follows step 6
10. prenyl diphosphate => isoprene + diphosphate (EC 4.2.3.27; 4.2.3.27-RXN)
   enzyme: isoprene synthase, encoded by G-11347
   follows step 8

Genes (26): GDPS-45830, GDPS-51241, GDPS-46671, GDPS-49473, GDPS-51242, GDPS-50465, GDPS-46997, GDPS-51239, GDPS-51240, GDPS-45786, GDPS-52895, GDPS-48757, GDPS-53626, GDPS-53628, GDPS-53627, GDPS-45620, GDPS-47923, GDPS-53364, GDPS-49043, GDPS-47551, GDPS-49044, GDPS-48401, GDPS-49113, GDPS-50997, GDPS-46919, G-11347
